5-phospho-alpha-D-ribose 1-diphosphate biosynthesis in Roseovarius tolerans

Class: Metabolic intermediate biosynthesis. Proteins placed by automatic annotation (unreviewed entries).

Sub-pathway: 5-phospho-alpha-D-ribose 1-diphosphate from D-ribose 5-phosphate (route I)
Step 1 of 1: ribose-phosphate diphosphokinase (EC 2.7.6.1). Genes: prs (ROTO_17820, A0A0L6CVD5)
  D-ribose 5-phosphate + ATP = 5-phospho-alpha-D-ribose 1-diphosphate + AMP + H(+) [RHEA:15609]

Sub-pathway: 5-phospho-alpha-D-ribose 1-diphosphate from D-ribose 5-phosphate (route II)
Step 3 of 3: ribose 1,5-bisphosphate phosphokinase (EC 2.7.4.23). Genes: phnN (ROTO_07900, A0A0L6CYG7)
  alpha-D-ribose 1,5-bisphosphate + ATP = 5-phospho-alpha-D-ribose 1-diphosphate + ADP [RHEA:20109]
